Organism: Alistipes timonensis JC136. Proteins placed by automatic annotation (unreviewed entries).

Sub-pathway: formate from pyruvate
Step 1 of 1: formate C-acetyltransferase (EC 2.3.1.54). Genes: SAMN05444145_107102 (A0A1H4EHS6)
  formate + acetyl-CoA = pyruvate + CoA [RHEA:11844]

Pathway: pyruvate fermentation (fermentation) in Alistipes timonensis JC136.
